Polypeptide chain elongation in Lacibacter luteus

Class: Protein biosynthesis. Proteins placed by automatic annotation (unreviewed entries).

Other members. Genes: efp (ESA94_15205, A0A4Q1CFE7)
